EMBL GEMs Methylomarinum vadi IT 4: Reactions with no subsystem
Organism: Methylomarinum vadi IT 4
11 reactions and 11 genes.

- H+ + NADH + Ammonium + Pyruvate → L-Alanine + H2O + NAD+ in the cytosol. L-alanine dehydrogenase (EC 1.4.1.1), encoded by WP_031433839.1.
- 0.000215957 10-Formyltetrahydrofolate + 0.497466 L-Alanine + 0.000215957 S-Adenosyl-L-methionine + 0.286451 L-Arginine + 0.233442 L-Asparagine + 0.233442 L-Aspartate + 52.4155 ATP + 0.00504062 Calcium + 0.00504062 Chloride + 0.000557809 CoA + 9.68419e-05 Co2+ + 0.129292 CTP + 0.000686609 Cu2+ + 0.0886878 L-Cysteine + 0.0253397 DATP + 0.0261638 DCTP + 0.0261638 DGTP + 0.0253397 DTTP + 0.000215957 FAD + 0.00650293 Fe2+ + 0.00756142 Fe3+ + 0.254849 L-Glutamine + 0.254849 L-Glutamate + 0.59329 Glycine + 0.208303 GTP + 47.0666 H2O + 0.0917461 L-Histidine + 0.281354 L-Isoleucine + 0.189029 Potassium + 0.436303 L-Leucine + 0.332324 L-Lysine + 0.148832 L-Methionine + 0.00840103 Magnesium + 0.000215957 5,10-Methylenetetrahydrofolate + 0.000669178 Mn2+ + 9.68419e-05 Menaquinol 8 + 0.00177318 NAD+ + 0.000432883 NADP+ + 0.179414 L-Phenylalanine + 0.214074 L-Proline + 0.000215957 Pyridoxal 5'-phosphate + 0.000215957 Riboflavin + 0.208977 L-Serine + 0.004201 Sulfate + 0.000215957 5,6,7,8-Tetrahydrofolate + 0.000215957 Thiamine diphosphate + 0.245675 L-Threonine + 0.0550478 L-Tryptophan + 0.133541 L-Tyrosine + 0.0968419 Undecaprenyl-diphospho-N-acetylmuramoyl-(N-acetylglucosamine)-L-ala-D-glu-meso-2,6-diaminopimeloyl-D-ala-D-ala + 0.139553 UTP + 0.409798 L-Valine + 0.000330231 Zinc → 52.2462 ADP + 52.2462 H+ + 52.242 Phosphate + 0.749462 Diphosphate in the cytosol. Biomass reaction, no gene assigned.
- Arsenate + Reduced thioredoxin → Arsenite + H2O + Oxidized thioredoxin in the cytosol. Arsenate reductase (thioredoxin) (EC 1.20.4.4), encoded by WP_031432122.1.
- O-Acetyl-L-serine + Thiosulfate → Acetate + S-Sulfo-L-cysteine in the cytosol. CYSS2 (EC 2.5.1.47), encoded by WP_031433166.1.
- 2 Reduced glutathione + S-Sulfo-L-cysteine ⇌ L-Cysteine + Oxidized glutathione + H+ + Sulfite in the cytosol. SCYSSL, no gene assigned.
- (S)-3-Hydroxydodecanoyl-CoA ⇌ H2O + Trans Dodec 2 enoyl CoA in the cytosol. 3 hydroxyacyl CoA dehydratase  3 hydroxydodecanoyl CoA, no gene assigned.
- H+ + NADPH + Flavodoxin (oxidized) - obsolete → NADP+ + Flavodoxin (reduced) - obsolete in the cytosol. Flavodoxin reductase (NADPH) (EC 1.19.1.1, 1.19.1.), encoded by (WP_031433140.1 and WP_031433319.1) or (WP_031433319.1 and WP_051906784.1).
- Glutaredoxin (oxidized) + 2 Reduced glutathione → Glutaredoxin (reduced) + Oxidized glutathione in the cytosol. Glutaredoxin reductase (EC 1.8.4.2), encoded by WP_031432913.1 or WP_031433144.1.
- 3-Phospho-D-glycerate ⇌ D-Glycerate 2-phosphate in the cytosol. Phosphoglycerate mutase (EC 5.4.2.12), encoded by WP_031435148.1.
- CoA + Pyruvate + Ferredoxin (oxidized form 4:2) ⇌ Acetyl-CoA + CO2 + H+ + Ferredoxin (reduced form 4:2) in the cytosol. Pyruvate synthase, encoded by WP_031434928.1.
- D-Glucose 6-phosphate + H2O → D-Glucose + Phosphate in the cytosol. PPGKr (EC 3.1.3.9), encoded by WP_031433600.1.